Organism: Sulfobacillus acidophilus TPY, genome GCA_000219855.1 (Clostridia); 9 of 10 orthologous groups of one pathway present.

- PyrB, Asparta (COG0540; Hte carbamoyltransferase, catalytic subunit): TPY_3448 (AEJ41600.1, 305 aa)
- AllB, Dihydroorotase (COG0044; EC 3.5.2.3): TPY_1321 (AEJ39511.1, 463 aa), TPY_3447 (AEJ41599.1, 431 aa)
- PyrD, Dihydroorotate dehydrogenase (COG0167; EC 1.3.5.2): TPY_1320 (AEJ39510.1, 415 aa), TPY_3443 (AEJ41595.1, 319 aa)
- PyrE, Orotate phosphoribosyltransferase (COG0461; EC 2.4.2.10): TPY_3441 (AEJ41593.1, 191 aa)
- PyrF, Orotidine-5'-phosphate decarboxylase (COG0284; EC 4.1.1.23): TPY_3442 (AEJ41594.1, 226 aa)
- Adk, Adenylate kinase (COG0563; EC 2.7.4.3): TPY_0344 (AEJ38546.1, 218 aa)
- PyrH, Uridylate kinase (COG0528; EC 2.7.4.22): TPY_1716 (AEJ39897.1, 238 aa)
- Ndk, Nucleoside diphosphate kinase (COG0105; EC 2.7.4.6): TPY_1759 (AEJ39940.1, 137 aa)
- PyrG, CTP synthase (UTP-ammonia lyase) (COG0504; EC 6.3.4.2): TPY_0147 (AEJ38372.1, 545 aa)
Not found in this genome: PyrC (COG0418)

Pathway or system: Pyrimidine biosynthesis.
